Clusters of the STRING functional association network
Organism: Enterococcus mundtii

Mixed, incl. Xanthine/uracil permease, and Fusaric acid resistance protein-like: OTP27046.1, OTP27048.1, OTP27049.1, OTP27051.1, OTP27052.1, xpt, PbuX
Mixed, incl. Pyrimidine metabolism, and ABC transporter, permease: tmk, NrdG, NrdD, OTP27092.1, OTP28111.1, upp, OTP28335.1, prmC, prfA, tdk, NrdH, OTP28427.1, NrdF, OTP25234.1, deoA, deoC, OTP25237.1, OTP25238.1, OTP25239.1, OTP25240.1, OTP25241.1, deoB, OTP25243.1, deoD, udk, Dut
Pyrimidine metabolism, and ABC transporter, permease: tmk, OTP27092.1, upp, OTP28335.1, prmC, prfA, tdk, OTP25234.1, deoA, deoC, OTP25237.1, OTP25238.1, OTP25239.1, OTP25240.1, OTP25241.1, deoB, OTP25243.1, deoD, udk, Dut
Mixed, incl. Nucleoside metabolic process, and ABC transporter, permease: OTP25234.1, deoA, deoC, OTP25237.1, OTP25238.1, OTP25239.1, OTP25240.1, OTP25241.1, deoB, OTP25243.1, deoD
Pyrimidine nucleoside metabolic process, and Purine-nucleoside phosphorylase activity: deoA, deoC, OTP25237.1, deoB, OTP25243.1, deoD
UMP salvage, and RF-1 domain: upp, OTP28335.1, prmC, prfA, udk
Oxidoreductase activity, acting on CH or CH2 groups, disulfide as acceptor, and Flavodoxin/nitric oxide synthase: NrdG, NrdD, OTP28111.1, NrdH, OTP28427.1, NrdF
Mixed, incl. GTP binding domain, and ParB/Sulfiredoxin: engB, OTP25160.1, OTP25161.1, ychF, OTP25163.1, Spo0J, OTP25165.1, rsmG, mnmG, mnmE, OTP25169.1, OTP24883.1, OTP24884.1
Mixed, incl. AAA domain, and ParB/Sulfiredoxin: ychF, OTP25163.1, Spo0J, OTP25165.1, rsmG
Mixed, incl. DNA catabolic process, and Host cell: OTP26631.1, OTP26632.1, OTP26633.1, Asp, nusB, xseA, xseB, OTP26639.1, HlyA, argR-2, recN
Mixed, incl. DNA catabolic process, and Host cell: xseA, xseB, OTP26639.1, HlyA, argR-2, recN
Mixed, incl. Alpha-amino acid biosynthetic process, and Pyridoxal phosphate-dependent transferase, small domain: luxS, MetC, CysK, lysA, dapF, dapA, dapB, dapD, asd, LysC, OTP26310.1, OTP26311.1, OTP26312.1, OTP26313.1, OTP26314.1, OTP26315.1, mtnN, OTP26539.1, OTP27036.1, OTP27154.1, OTP27155.1, cysK, OTP27489.1, GdhA, OTP27686.1, OTP28327.1, OTP28429.1, OTP28430.1, OTP28431.1, OTP28432.1, gshAB, Alr, proA, proB, radA, OTP24993.1, cysE, cysS, mrnC, OTP24998.1, OTP24999.1, OTP25000.1, OTP25001.1, proC
Mixed, incl. Lysine metabolic process, and Aminotransferase: lysA, dapF, dapA, dapB, dapD, asd, LysC, OTP26310.1, OTP26311.1, OTP26312.1, OTP26313.1, OTP26314.1, OTP26315.1, OTP27036.1, OTP27154.1, OTP27155.1, GdhA, OTP27686.1, OTP28429.1, OTP28430.1, OTP28431.1, OTP28432.1, Alr
Lysine metabolic process, and Aminotransferases, class-I, pyridoxal-phosphate-binding site: lysA, dapF, dapA, dapB, dapD, asd, LysC, OTP26310.1, OTP26311.1, OTP26312.1, OTP26313.1, OTP26314.1, OTP26315.1
Lysine biosynthesis: lysA, dapF, dapA, dapB, asd, LysC
Mixed, incl. Alanine metabolic process, and Aminotransferase: OTP27036.1, OTP27154.1, OTP27155.1, GdhA, OTP27686.1, OTP28429.1, OTP28430.1, OTP28431.1, OTP28432.1, Alr
Alanine metabolic process, and Valine, leucine and isoleucine biosynthesis: OTP27036.1, OTP27154.1, OTP27155.1, OTP28430.1, Alr
Mixed, incl. Cysteine and methionine metabolism, and Proline biosynthesis: luxS, MetC, CysK, mtnN, OTP26539.1, cysK, OTP27489.1, OTP28327.1, gshAB, proA, proB, radA, OTP24993.1, cysE, cysS, mrnC, OTP24998.1, OTP24999.1, OTP25000.1, OTP25001.1, proC
Mixed, incl. Proline biosynthesis, and Ribonuclease III domain: proA, proB, radA, OTP24993.1, cysS, mrnC, OTP24998.1, OTP24999.1, OTP25000.1, OTP25001.1, proC
Mixed, incl. Ribonuclease III domain, and RNA 2-O ribose methyltransferase substrate binding: cysS, mrnC, OTP24998.1, OTP24999.1, OTP25000.1, OTP25001.1
Proline biosynthesis, and PIN-like domain superfamily: proA, proB, radA, OTP24993.1, proC
Cysteine and methionine metabolism: luxS, MetC, CysK, mtnN, OTP26539.1, cysK, OTP27489.1, OTP28327.1, gshAB, cysE
Putative C-S lyase, and Cysteine metabolic process: MetC, CysK, OTP26539.1, OTP28327.1, gshAB
Mixed, incl. Chromosome partition, and Sigma factor activity: OTP26462.1, OTP26463.1, OTP26464.1, OTP26465.1, OTP26859.1, OTP26860.1, OTP26861.1, dnaG, sigA, OTP26865.1, OTP26866.1, OTP26867.1, xerD, OTP26869.1, scpA, scpB, RsuA2, OTP26873.1, OTP25526.1, OTP25527.1
Mixed, incl. Chromosome partition, and Sigma-70, region 4: dnaG, sigA, OTP26865.1, OTP26866.1, OTP26867.1, xerD, OTP26869.1, scpA, scpB, RsuA2, OTP26873.1
Chromosome partition, and Pseudouridine synthase, RsuA/RluB/E/F, conserved site: xerD, OTP26869.1, scpA, scpB, RsuA2
Mixed, incl. Sigma-70, region 4, and DNA helicase DnaB, N-terminal/DNA primase DnaG, C-terminal: dnaG, sigA, OTP26865.1, OTP26866.1, OTP26867.1
Mixed, incl. Sigma factor activity, and Tetracycline resistance protein TetA/multidrug resistance protein MdtG: OTP26462.1, OTP26463.1, OTP26464.1, OTP26465.1, OTP25526.1, OTP25527.1
Mixed, incl. Alpha/beta knot methyltransferases, and HD domain: OTP27076.1, OTP27077.1, typA, OTP27079.1, OTP27882.1, OTP27883.1, OTP27884.1, OTP27885.1, OTP28528.1, dtd, RelA2, OTP28533.1, prmA, OTP28535.1, OTP28536.1, OTP28537.1, OTP28538.1, UspA4
Mixed, incl. RelA/SpoT, and Protein alkylation: dtd, RelA2, OTP28533.1, prmA, OTP28535.1, OTP28536.1
Mixed, incl. Inositol phosphate metabolism, and RNA 2-O ribose methyltransferase substrate binding: OTP27076.1, OTP27077.1, typA, OTP27079.1, OTP27882.1, OTP27883.1, OTP27884.1, OTP27885.1
Mixed, incl. Cell cycle, and Peptidoglycan biosynthesis: OTP26644.1, OTP26645.1, OTP26646.1, mraZ, rsmH, ftsL, OTP26650.1, mraY, murD, murG, divIB, ftsA, ftsZ, Alr2, sepF, OTP26659.1, OTP26660.1, DivIVA, OTP26664.1, OTP26732.1, OTP26792.1, FtsW3, OTP26845.1, OTP26846.1, lepB, OTP27050.1, OTP27173.1, OTP27204.1, murC, OTP27880.1, Pbp1B, OTP27936.1, ftsE, prfB, OTP28024.1, murB, OTP28197.1, lepB-2, OTP28345.1, CobQ, OTP28443.1, ddl, murF, OTP25478.1, OTP25479.1, OTP25480.1, OTP25481.1, OTP25485.1, OTP25618.1, OTP25620.1, OTP24985.1, OTP24986.1, mreC, mreD, OTP25042.1, OTP25045.1, OTP24758.1, murE, Pbp2A, OTP19943.1
Mixed, incl. Cell cycle, and Peptidoglycan biosynthesis: OTP26644.1, OTP26645.1, OTP26646.1, mraZ, rsmH, ftsL, OTP26650.1, mraY, murD, murG, divIB, ftsA, ftsZ, Alr2, sepF, OTP26659.1, OTP26660.1, DivIVA, OTP26664.1, OTP26732.1, OTP26792.1, FtsW3, OTP26845.1, OTP26846.1, lepB, OTP27050.1, OTP27173.1, OTP27204.1, murC, OTP27880.1, Pbp1B, OTP27936.1, ftsE, prfB, OTP28024.1, murB, OTP28197.1, lepB-2, OTP28345.1, CobQ, OTP28443.1, ddl, murF, OTP25618.1, OTP25620.1, OTP24985.1, OTP24986.1, mreC, mreD, OTP25042.1, OTP25045.1, OTP24758.1, murE, Pbp2A, OTP19943.1
Mixed, incl. Cell cycle, and Peptidoglycan biosynthesis: OTP26644.1, OTP26645.1, OTP26646.1, mraZ, rsmH, ftsL, OTP26650.1, mraY, murD, murG, divIB, ftsA, ftsZ, Alr2, sepF, OTP26659.1, OTP26660.1, DivIVA, OTP26664.1, OTP26792.1, FtsW3, OTP26845.1, OTP26846.1, OTP27050.1, OTP27173.1, OTP27204.1, murC, OTP27880.1, Pbp1B, OTP27936.1, ftsE, prfB, OTP28024.1, murB, OTP28197.1, OTP28345.1, CobQ, ddl, murF, OTP24985.1, OTP24986.1, mreC, mreD, OTP25042.1, OTP25045.1, OTP24758.1, murE, Pbp2A, OTP19943.1
Cell cycle, and Carboxypeptidase activity: OTP26644.1, OTP26645.1, OTP26646.1, mraZ, rsmH, ftsL, OTP26650.1, mraY, murD, murG, divIB, ftsA, ftsZ, Alr2, sepF, OTP26659.1, OTP26660.1, DivIVA, OTP26792.1, FtsW3, OTP26845.1, OTP26846.1, OTP27050.1, OTP27204.1, murC, OTP27880.1, Pbp1B, OTP27936.1, ftsE, prfB, murB, ddl, murF, mreC, mreD, OTP25042.1, murE, Pbp2A
Cell cycle, and Carboxypeptidase activity: OTP26644.1, OTP26645.1, OTP26646.1, mraZ, rsmH, ftsL, OTP26650.1, mraY, murD, murG, divIB, ftsA, ftsZ, Alr2, sepF, OTP26659.1, OTP26660.1, DivIVA, OTP26792.1, FtsW3, OTP26845.1, OTP26846.1, OTP27050.1, OTP27204.1, murC, OTP27880.1, Pbp1B, murB, ddl, murF, murE, Pbp2A
Reproduction, and Cell cycle: mraZ, rsmH, ftsL, OTP26650.1, mraY, murD, murG, divIB, ftsA, ftsZ, Alr2, sepF, OTP26659.1, OTP26660.1, DivIVA
Vancomycin resistance, and PASTA domain: OTP26650.1, mraY, murD, murG, divIB
Reproduction, and Alanine racemase, N-terminal: ftsA, ftsZ, Alr2, sepF, OTP26659.1
Peptidoglycan biosynthesis, and Cell cycle protein: OTP26792.1, FtsW3, OTP26845.1, OTP26846.1, OTP27050.1, OTP27204.1, murC, OTP27880.1, Pbp1B, murB, ddl, murF, murE, Pbp2A
